Regulon: Potri.007G048900 targets
Species: Populus trichocarpa
Database: PlantRegMap
Method: promoter scan with the factor's binding motif, no further support

Genes with the motif in their promoter (131):
Potri.004G145900 Potri.002G063100 Potri.017G142600 Potri.002G158600 Potri.011G040300 Potri.009G043200 Potri.018G048800 Potri.014G015500 Potri.009G169100 Potri.003G059700 Potri.006G029700 Potri.T069800 Potri.005G093900 Potri.002G054500 Potri.011G001500 Potri.014G121900 Potri.019G123600 Potri.008G149900 Potri.013G049000 Potri.008G180200 Potri.005G093600 Potri.010G236500 Potri.002G129900 Potri.010G234800 Potri.016G016900
Potri.006G172300 Potri.014G164100 Potri.006G039300 Potri.002G168200 Potri.009G115800 Potri.003G085900 Potri.015G132300 Potri.012G054800 Potri.010G004200 Potri.004G174600 Potri.002G121400 Potri.004G034300 Potri.005G151500 Potri.006G244600 Potri.006G200500 Potri.010G173200 Potri.009G076200 Potri.005G244300 Potri.001G373300 Potri.013G026900 Potri.019G088700 Potri.002G096400 Potri.010G205600 Potri.009G013000 Potri.011G139900
Potri.010G138600 Potri.001G436000 Potri.004G228100 Potri.016G034000 Potri.002G259900 Potri.001G395800 Potri.004G205400 Potri.019G052400 Potri.009G028300 Potri.001G187700 Potri.010G049600 Potri.002G006000 Potri.001G042200 Potri.006G268600 Potri.018G028500 Potri.018G090300 Potri.004G117500 Potri.003G024000 Potri.014G072200 Potri.002G072000 Potri.002G219200 Potri.016G033700 Potri.004G164200 Potri.013G010700 Potri.014G157700
Potri.006G133000 Potri.019G033000 Potri.004G005500 Potri.002G096300 Potri.009G018500 Potri.008G039200 Potri.016G100500 Potri.014G145000 Potri.001G224300 Potri.015G003900 Potri.010G202700 Potri.017G135200 Potri.009G120500 Potri.016G139800 Potri.016G037800 Potri.016G112400 Potri.011G116200 Potri.010G056500 Potri.005G057300 Potri.002G047700 Potri.013G003400 Potri.001G295800 Potri.002G159200 Potri.004G145800 Potri.007G108200
Potri.018G027500 Potri.005G254900 Potri.003G107200 Potri.014G084900 Potri.004G105400 Potri.003G082200 Potri.019G085500 Potri.005G105400 Potri.009G048900 Potri.010G084600 Potri.008G021700 Potri.014G167300 Potri.019G046800 Potri.002G145000 Potri.014G021300 Potri.010G088100 Potri.009G044100 Potri.008G097700 Potri.002G237700 Potri.010G218700 Potri.005G224300 Potri.012G065000 Potri.014G069800 Potri.010G119400 Potri.010G119100
Potri.010G140000 Potri.001G395000 Potri.002G121200 Potri.006G181300 Potri.008G088300 Potri.001G402100
